Ascorbate and aldarate metabolism - Martes martes (European pine marten)
KEGG pathway mmaq00053
Organism: Martes martes (European pine marten)
Genes are placed on KEGG's reference pathway by orthology. The organism may not use every step.
Only part of this genome's gene assignments is listed here.
Class: Metabolism > Carbohydrate metabolism

[Ascorbate biosynthesis, animals, glucose-1P => ascorbate (module M00129, partly present)]
(1) D-Glucose 1-phosphate => UDP-glucose. Reaction R00289.
(2) UDP-glucose => UDP-glucuronate. UDP-glucose + H2O + 2 NAD+ <=> UDP-glucuronate + 2 NADH + 2 H+ (R00286, EC 1.1.1.22). Catalysed by UDPglucose 6-dehydrogenase: UGDH (308338557).
(3) UDP-glucuronate <=> beta-D-Glucuronoside. Reaction R01383.
(4) beta-D-Glucuronoside => D-Glucuronate. Reaction R01478.
(5) D-Glucuronate <=> L-Gulonate. L-Gulonate + NADP+ <=> D-Glucuronate + NADPH + H+ (R01481, EC 1.1.1.2). Catalysed by alcohol dehydrogenase (NADP+): AKR1A1 (308341054).
(6) L-Gulonate <=> L-Gulono-1,4-lactone. L-Gulono-1,4-lactone + H2O <=> L-Gulonate (R02933, EC 3.1.1.17). Catalysed by gluconolactonase: RGN (308336910).
(7) L-Gulono-1,4-lactone => Ascorbate. L-Gulono-1,4-lactone + Oxygen <=> L-xylo-Hexulonolactone + Hydrogen peroxide (R03184, EC 1.1.3.8). Catalysed by L-gulonolactone oxidase: LOC308338514 (308338514). Then: Ascorbate <=> L-xylo-Hexulonolactone (R00647). Non-enzymatic. Alternatively: L-Gulono-1,4-lactone + Oxygen <=> Ascorbate + Hydrogen peroxide (R10053, EC 1.1.3.8). Catalysed by L-gulonolactone oxidase: LOC308338514.

[Further reactions]
- D-Glucuronolactone <=> D-Glucarate. D-Glucuronolactone + NAD+ + 2 H2O <=> D-Glucarate + NADH + H+ (R02957, EC 1.2.1.3). Catalysed by aldehyde dehydrogenase family 9 member A1: ALDH9A1 (308356263).
